Pathway: Acarbose and validamycin biosynthesis - Sporomusa carbonis
KEGG pathway scao00525
Organism: Sporomusa carbonis (Prokaryotes > Bacteria > other Bacillota > Sporomusa)
Derived from the reference map by orthology, which does not show that the pathway is active here.
Class: Metabolism > Biosynthesis of other secondary metabolites

Reactions:
D-Glucose 1-phosphate => dTDP-glucose. dTTP + D-Glucose 1-phosphate <=> Diphosphate + dTDP-glucose (R02328, EC 2.7.7.24). Catalysed by glucose-1-phosphate thymidylyltransferase: rmlA_1 (SCACP_11830).
dTDP-glucose => dTDP-4-oxo-6-deoxy-D-glucose. dTDP-glucose <=> dTDP-4-oxo-6-deoxy-D-glucose + H2O (R06513, EC 4.2.1.46). Catalysed by dTDP-glucose 4,6-dehydratase: rffG (SCACP_11820).
